Riboflavin biosynthesis in Vreelandella sedimenti

Class: Cofactor biosynthesis. Proteins placed by automatic annotation (unreviewed entries).

Sub-pathway: 2-hydroxy-3-oxobutyl phosphate from D-ribulose 5-phosphate
Step 1 of 1: 3,4-dihydroxy-2-butanone-4-phosphate synthase (EC 4.1.99.12). Genes: ribB (HZU72_22880, A0A7Z0SQS6)
  D-ribulose 5-phosphate = (2S)-2-hydroxy-3-oxobutyl phosphate + formate + H(+) [RHEA:18457]

Sub-pathway: 5-amino-6-(D-ribitylamino)uracil from GTP
Step 1 of 4: GTP cyclohydrolase II (EC 3.5.4.25). Genes: ribA (HZU72_11675, A0A7Z0N8W0), ribA (HZU72_15635, A0A7Z0N9F5)
  GTP + 4 H2O = 2,5-diamino-6-hydroxy-4-(5-phosphoribosylamino)-pyrimidine + formate + 2 phosphate + 3 H(+) [RHEA:23704]
Step 2 of 4: diaminohydroxyphosphoribosylaminopyrimidine deaminase (EC 3.5.4.26); 5-amino-6-(5-phosphoribosylamino)uracil reductase (EC 1.1.1.193). Genes: ribD (HZU72_22875, A0A7Z0SPU1)
  2,5-diamino-6-hydroxy-4-(5-phosphoribosylamino)-pyrimidine + H2O + H(+) = 5-amino-6-(5-phospho-D-ribosylamino)uracil + NH4(+) [RHEA:21868]
  5-amino-6-(5-phospho-D-ribitylamino)uracil + NADP(+) = 5-amino-6-(5-phospho-D-ribosylamino)uracil + NADPH + H(+) [RHEA:17845]

Sub-pathway: riboflavin from 2-hydroxy-3-oxobutyl phosphate and 5-amino-6-(D-ribitylamino)uracil
Step 1 of 2: 6,7-dimethyl-8-ribityllumazine synthase (EC 2.5.1.78). Genes: ribH (HZU72_06410, A0A7Z0N611), ribE (HZU72_22885, A0A7Z0SNW4)
  (2S)-2-hydroxy-3-oxobutyl phosphate + 5-amino-6-(D-ribitylamino)uracil = 6,7-dimethyl-8-(1-D-ribityl)lumazine + phosphate + 2 H2O + H(+) [RHEA:26152]
